MapMan bin: RNA processing > organelle machinery > pre-RNA splicing > plastidial RNA splicing > splicing factor (U18-L8)
Species: Spirodela polyrhiza
Database: MapMan bin assignment (MapMan store resource 545)
Identifier: 16.6.1.1.18
Parent bin: RNA processing > organelle machinery > pre-RNA splicing > plastidial RNA splicing

Genes assigned to this bin (1):
- spipo2g0037100
